Thiamine diphosphate biosynthesis in Kocuria sediminis

Class: Cofactor biosynthesis. Proteins placed by automatic annotation (unreviewed entries).

Sub-pathway: 4-amino-2-methyl-5-diphosphomethylpyrimidine from 5-amino-1-(5-phospho-D-ribosyl)imidazole
Step 2 of 3: hydroxymethylpyrimidine kinase (EC 2.7.1.49); phosphooxymethylpyrimidine kinase (EC 2.7.4.7). Genes: GMA12_02015 (A0A6N8GI63)
  4-amino-5-hydroxymethyl-2-methylpyrimidine + ATP = 4-amino-2-methyl-5-(phosphooxymethyl)pyrimidine + ADP + H(+) [RHEA:23096]
  4-amino-2-methyl-5-(phosphooxymethyl)pyrimidine + ATP = 4-amino-2-methyl-5-(diphosphooxymethyl)pyrimidine + ADP [RHEA:19893]

Sub-pathway: 4-methyl-5-(2-phosphoethyl)-thiazole from 5-(2-hydroxyethyl)-4-methylthiazole
Step 1 of 1: hydroxyethylthiazole kinase (EC 2.7.1.50). Genes: thiM (GMA12_02005, A0A6N8GI44)
  5-(2-hydroxyethyl)-4-methylthiazole + ATP = 4-methyl-5-(2-phosphooxyethyl)-thiazole + ADP + H(+) [RHEA:24212]

Sub-pathway: thiamine phosphate from 4-amino-2-methyl-5-diphosphomethylpyrimidine and 4-methyl-5-(2-phosphoethyl)-thiazole
Step 1 of 1: thiamine phosphate synthase (EC 2.5.1.3). Genes: thiE (GMA12_02010, A0A6N8GFJ7)
  4-methyl-5-(2-phosphooxyethyl)-thiazole + 4-amino-2-methyl-5-(diphosphooxymethyl)pyrimidine + H(+) = thiamine phosphate + diphosphate [RHEA:22328]
  2-(2-carboxy-4-methylthiazol-5-yl)ethyl phosphate + 4-amino-2-methyl-5-(diphosphooxymethyl)pyrimidine + 2 H(+) = thiamine phosphate + CO2 + diphosphate [RHEA:47848]
  2-[(2R,5Z)-2-carboxy-4-methylthiazol-5(2H)-ylidene]ethyl phosphate + 4-amino-2-methyl-5-(diphosphooxymethyl)pyrimidine + 2 H(+) = thiamine phosphate + CO2 + diphosphate [RHEA:47844]
Step 1 of 1: thiamine phosphate synthase (EC 2.5.1.3). Genes: thiE (GMA12_16655, A0A6N8GR52)
  2-[(2R,5Z)-2-carboxy-4-methylthiazol-5(2H)-ylidene]ethyl phosphate + 4-amino-2-methyl-5-(diphosphooxymethyl)pyrimidine + 2 H(+) = thiamine phosphate + CO2 + diphosphate [RHEA:47844]
  4-methyl-5-(2-phosphooxyethyl)-thiazole + 4-amino-2-methyl-5-(diphosphooxymethyl)pyrimidine + H(+) = thiamine phosphate + diphosphate [RHEA:22328]
  2-(2-carboxy-4-methylthiazol-5-yl)ethyl phosphate + 4-amino-2-methyl-5-(diphosphooxymethyl)pyrimidine + 2 H(+) = thiamine phosphate + CO2 + diphosphate [RHEA:47848]

Sub-pathway: thiamine diphosphate from thiamine phosphate
Step 1 of 1: thiamine-phosphate kinase (EC 2.7.4.16). Genes: thiL (GMA12_01540, A0A6N8GKQ6)
  thiamine phosphate + ATP = thiamine diphosphate + ADP [RHEA:15913]

Not placed at a step:
Member: pyridoxal kinase (EC 2.7.1.35). Genes: GMA12_15565 (A0A6N8GUR7)
  pyridoxal + ATP = pyridoxal 5'-phosphate + ADP + H(+) [RHEA:10224]
Member: thiazole synthase (EC 2.8.1.10). Genes: thiG (GMA12_16670, A0A6N8GTW1)
  [ThiS sulfur-carrier protein]-C-terminal-Gly-aminoethanethioate + 2-iminoacetate + 1-deoxy-D-xylulose 5-phosphate = [ThiS sulfur-carrier protein]-C-terminal Gly-Gly + 2-[(2R,5Z)-2-carboxy-4-methylthiazol-5(2H)-ylidene]ethyl phosphate + 2 H2O + H(+) [RHEA:26297]
